One subsystem of 451644.16 (emmamglass/ProbioticsAndWomensHealth), a genome-scale metabolic model of Mycolicibacterium senegalense: 25 reactions and 60 genes.
The model file names no subsystems; reactions are grouped by the subsystem or pathway that their identifiers have in BiGG, VMH, KEGG or MetaCyc, so a group may be only a fragment of its pathway.
Gene identifiers with a prefix, such as wma:WM2015_2351, appear to be sequence matches in KEGG and can belong to other species.

- 2-Polyprenyl-6-methoxy-1,4-benzoquinone + S-Adenosyl-L-methionine <-> 2-Polyprenyl-3-methyl-6-methoxy-1,4-benzoquinone + S-Adenosyl-homocysteine + H+ in the cytosol. R08774 (EC 2.1.1.201), encoded by wma:WM2015_2351 or myv:G155_25300 or scx:AS200_01630 or thef:E1B22_09945 or noz:DMB37_36850 or mma:MM_2332 or cfl:Cfla_3576 or plw:D5F53_33050 or sfq:C7J90_08960 or hrr:HZS55_01745 or scw:TU94_03795 or nah:F5544_20675 or mba:Mbar_A0008 or lxx:Lxx01820 or mac:MA_1319 or dov:DSCO28_40160 or mchi:AN480_29595.
- 2dmmq7 + S-Adenosyl-L-methionine <-> mql7 + S-Adenosyl-homocysteine + H+ in the cytosol. S-Adenosyl-L-Methione:Demethylmenaquinone Methyltransferase (EC 2.1.1.163), encoded by wma:WM2015_2351 or myv:G155_25300 or scx:AS200_01630 or thef:E1B22_09945 or noz:DMB37_36850 or mma:MM_2332 or cfl:Cfla_3576 or plw:D5F53_33050 or sfq:C7J90_08960 or hrr:HZS55_01745 or scw:TU94_03795 or nah:F5544_20675 or mba:Mbar_A0008 or lxx:Lxx01820 or mac:MA_1319 or dov:DSCO28_40160 or mchi:AN480_29595.
- Demethylmenaquinol + S-Adenosyl-L-methionine <-> Menaquinol + S-Adenosyl-homocysteine + H+ in the cytosol. S-adenosyl-L-methione:demethylmenaquinol methyltransferase (EC 2.1.1.163), encoded by wma:WM2015_2351 or myv:G155_25300 or scx:AS200_01630 or thef:E1B22_09945 or noz:DMB37_36850 or mma:MM_2332 or cfl:Cfla_3576 or plw:D5F53_33050 or sfq:C7J90_08960 or hrr:HZS55_01745 or scw:TU94_03795 or nah:F5544_20675 or mba:Mbar_A0008 or lxx:Lxx01820 or mac:MA_1319 or dov:DSCO28_40160 or mchi:AN480_29595.
- 2-Octaprenyl-3-methyl-5-hydroxy-6-methoxy-1,4-benzoquinone + S-Adenosyl-L-methionine <-> Ubiquinone-8 + S-Adenosyl-homocysteine + 3 H+ in the cytosol. R05614 (EC 2.1.1.64), encoded by vbh:CMV30_13695 or dma:DMR_39330 or ipa:Isop_1577 or chn:A605_06570 or sphi:TS85_01210 or ccn:H924_05950 or rmuc:FOB66_09520.
- 2-Octaprenyl-6-hydroxyphenol + S-Adenosyl-L-methionine <-> 2-Octaprenyl-6-methoxyphenol + S-Adenosyl-homocysteine + H+ in the cytosol. S-Adenosyl-L-Methionine:3-(All-Trans-Octaprenyl)Benzene-1,2-Diol 2-O-Methyltransferase (EC 2.1.1.222), encoded by vbh:CMV30_13695 or dma:DMR_39330 or ipa:Isop_1577 or chn:A605_06570 or sphi:TS85_01210 or ccn:H924_05950 or rmuc:FOB66_09520.
- 3-Polyprenylcatechol + S-Adenosyl-L-methionine <-> 2-Polyprenyl-6-methoxyphenol + S-Adenosyl-homocysteine + H+ in the cytosol. S-Adenosyl-L-Methionine:3-Polyprenylcatechol 1-O-Methyltransferase; (EC 2.1.1.-, 2.1.1.222), encoded by vbh:CMV30_13695 or dma:DMR_39330 or ipa:Isop_1577 or chn:A605_06570 or sphi:TS85_01210 or ccn:H924_05950 or rmuc:FOB66_09520.
- 2-Polyprenyl-3-methyl-5-hydroxy-6-methoxy-1,4-benzoquinone + S-Adenosyl-L-methionine <-> S-Adenosyl-homocysteine + Q in the cytosol. R08781 (EC 2.1.1.114, 2.1.1.64), encoded by vbh:CMV30_13695 or dma:DMR_39330 or ipa:Isop_1577 or chn:A605_06570 or sphi:TS85_01210 or ccn:H924_05950 or rmuc:FOB66_09520.
- NADH + H+ + mql7 <-> NAD + Menaquinol in the cytosol. Nadh:Menaquinone Oxidoreductase (EC 1.6.5.2), encoded by dat:HRM2_16600 or mft:XA26_36240 or emg:BBD33_11400 or sqz:FQU76_14790 or msm:MSMEG_2375 or bbi:BBIF_1053.
- 2-Octaprenyl-6-methoxy-1,4-benzoquinone + S-Adenosyl-L-methionine -> 2-Octaprenyl-3-methyl-6-methoxy-1,4-benzoquinone + S-Adenosyl-homocysteine + H+ in the cytosol. rxn03397_c (EC 2.1.1.201), encoded by wma:WM2015_2351 or myv:G155_25300 or scx:AS200_01630 or thef:E1B22_09945 or noz:DMB37_36850 or mma:MM_2332 or cfl:Cfla_3576 or plw:D5F53_33050 or sfq:C7J90_08960 or hrr:HZS55_01745 or scw:TU94_03795 or nah:F5544_20675 or mba:Mbar_A0008 or lxx:Lxx01820 or mac:MA_1319 or dov:DSCO28_40160 or mchi:AN480_29595.
- 2-Methyl-6-phytylquinol + S-Adenosyl-L-methionine -> 2,3-Dimethyl-5-phytylquinol + S-Adenosyl-homocysteine + H+ in the cytosol. R07501 (EC 2.1.1.-, 2.1.1.295), encoded by tar:TALC_00982 or gee:GM3708_3417 or syi:SB49_00195.
- 2,3-Dimethyl-5-phytylquinol -> gamma-Tocopherol in the cytosol. R07502 (EC 5.5.1.24), encoded by mgi:Mflv_4428.
- gamma-Tocopherol + S-Adenosyl-L-methionine -> Vitamin E + S-Adenosyl-homocysteine + H+ in the cytosol. S-adenosyl-L-methionine:gamma-tocopherol 5-O-methyltransferase (EC 2.1.1.95), encoded by spht:K426_22279 or moc:BB934_00915 or sphb:EP837_02656 or rul:UC8_29360 or apn:Asphe3_18330.
- L-Tyrosine + 2-Oxoglutarate <-> p-hydroxyphenylpyruvate + L-Glutamate in the cytosol. Tyrosine Transaminase (EC 2.6.1.1, 2.6.1.5, 2.6.1.57), encoded by myv:G155_14650 or myv:G155_18480 or myv:G155_07455 or mft:XA26_57360 or tmr:Tmar_0353.
- 2-Methyl-6-phytylquinol -> delta-Tocopherol in the cytosol. R07503, encoded by mgi:Mflv_4428.
- delta-Tocopherol + S-Adenosyl-L-methionine -> beta-Tocopherol + S-Adenosyl-homocysteine + H+ in the cytosol. RXN-2562 (EC 2.1.1.95), encoded by spht:K426_22279 or moc:BB934_00915 or sphb:EP837_02656 or rul:UC8_29360 or apn:Asphe3_18330.
- Chorismate <-> Isochorismate in the cytosol. Menf (EC 5.4.4.2, 5.4.99.6), encoded by myv:G155_09645.
- 2-Oxoglutarate + H+ + Isochorismate -> 2-Succinyl-5-enolpyruvyl-6-hydroxy-3-cyclohexene-1-carboxylate + CO2 in the cytosol. Sephchc Synthase (EC 2.2.1.9), encoded by myv:G155_25335.
- 2-Succinyl-5-enolpyruvyl-6-hydroxy-3-cyclohexene-1-carboxylate -> SHCHC + Pyruvate in the cytosol. 5-Enolpyruvoyl-6-Hydroxy-2-Succinylcyclohex-3-Ene-1-Carboxylate Pyruvate-Lyase [(1R,6R)-6-Hydroxy-2-Succinylcyclohexa-2,4-Diene-1-Carboxylate-Forming] (EC 4.2.99.20), encoded by rca:Rcas_1310 or tro:trd_A0259.
- SHCHC -> H2O + Succinylbenzoate in the cytosol. (1R,6R)-6-hydroxy-2-succinylcyclohexa-2,4-diene-1-carboxylate hydrolyase (2-succinylbenzoate-forming) (EC 4.2.1.113), encoded by mft:XA26_51380 or mli:MULP_00927 or myv:G155_15930.
- Succinylbenzoate + ATP + CoA -> Succinylbenzoyl-CoA + PPi + AMP + H+ in the cytosol. O-Succinylbenzoate:CoA ligase (AMP-forming) (EC 6.2.1.26), encoded by myv:G155_25460.
- H+ + Succinylbenzoyl-CoA <-> H2O + 1,4-Dihydroxy-2-naphthoyl-CoA in the cytosol. Naphthoate Synthase (EC 4.1.3.36), encoded by myv:G155_25410.
- 1,4-Dihydroxy-2-naphthoyl-CoA + H2O -> 1-4-Dihydroxy-2-naphthoate + CoA + H+ in the cytosol. 1,4-dihydroxy-2-naphthoyl-CoA hydrolase (EC 3.1.2.28), encoded by mrm:A7982_03736 or myv:G155_16490 or ppd:Ppro_2603 or mit:OCO_22990 or nno:NONO_c19380.
- Phytyl diphosphate + 1-4-Dihydroxy-2-naphthoate -> Demethylphylloquinone + CO2 + PPi + 2 H+ in the cytosol. rxn04673 (EC 2.5.1.-), encoded by mft:XA26_51710.
- Demethylphylloquinone + S-Adenosyl-L-methionine -> Vitamin K1 + S-Adenosyl-homocysteine + H+ in the cytosol. rxn04674 (EC 2.1.1.163), encoded by wma:WM2015_2351 or myv:G155_25300 or scx:AS200_01630 or thef:E1B22_09945 or noz:DMB37_36850 or mma:MM_2332 or cfl:Cfla_3576 or plw:D5F53_33050 or sfq:C7J90_08960 or hrr:HZS55_01745 or scw:TU94_03795 or nah:F5544_20675 or mba:Mbar_A0008 or lxx:Lxx01820 or mac:MA_1319 or dov:DSCO28_40160 or mchi:AN480_29595.
- 4-Hydroxybenzoyl-CoA + H2O -> 4-Hydroxybenzoate + CoA + H+ in the cytosol. 4-Hydroxybenzoyl-CoA hydrolase (EC 3.1.2.23), encoded by llu:AKJ09_08412.

Subsystem: Ubiquinone and other terpenoid-quinone biosynthesis